Galactose metabolism in Streptomyces xiamenensis

Class: Carbohydrate metabolism. Proteins placed by automatic annotation (unreviewed entries).

Member: galactokinase (EC 2.7.1.6). Genes: galK (SXIM_19370, A0A0F7CNQ5)
  alpha-D-galactose + ATP = alpha-D-galactose 1-phosphate + ADP + H(+) [RHEA:13553]
Member: UDP-glucose--hexose-1-phosphate uridylyltransferase (EC 2.7.7.12). Genes: SXIM_19390 (A0A0F7FTE1)
  alpha-D-galactose 1-phosphate + UDP-alpha-D-glucose = alpha-D-glucose 1-phosphate + UDP-alpha-D-galactose [RHEA:13989]
Member: UDP-glucose 4-epimerase (EC 5.1.3.2). Genes: SXIM_17680 (A0A0F7FS64), SXIM_19380 (A0A0F7FU58), SXIM_50380 (A0A0F7G139)
  UDP-alpha-D-glucose = UDP-alpha-D-galactose [RHEA:22168]
